# Novobiocin biosynthesis - Corynebacterium suranareeae
KEGG pathway csur00401
Organism: Corynebacterium suranareeae (Prokaryotes > Bacteria > Actinomycetota > Corynebacterium)
Projected from a reference pathway through KEGG orthologs, so not all of it need apply to this organism.
Class: Metabolism > Biosynthesis of other secondary metabolites

Reactions
- L-Tyrosine <=> 3-(4-Hydroxyphenyl)pyruvate. L-Tyrosine + 2-Oxoglutarate <=> 3-(4-Hydroxyphenyl)pyruvate + L-Glutamate (R00734, EC 2.6.1.9). Catalysed by histidinol-phosphate aminotransferase: hisC (N24_2174), pat (N24_0334).
- Prephenate => 3-(4-Hydroxyphenyl)pyruvate. Prephenate + NAD+ <=> 3-(4-Hydroxyphenyl)pyruvate + CO2 + NADH + H+ (R01728, EC 1.3.1.12). Catalysed by prephenate dehydrogenase: tyrA (N24_0347).
